# Pentose phosphate pathway - Paragemmobacter aquarius
KEGG pathway geh00030
Organism: Paragemmobacter aquarius (Prokaryotes > Bacteria > Alphaproteobacteria > Paragemmobacter)
Derived from the reference map by orthology, which does not show that the pathway is active here.
Class: Metabolism > Carbohydrate metabolism

The pentose phosphate pathway is a process of glucose turnover that produces NADPH as reducing equivalents and pentoses as essential parts of nucleotides. There are two different phases in the pathway. One is irreversible oxidative phase in which glucose-6P is converted to ribulose-5P by oxidative decarboxylation, and NADPH is generated. The other is reversible non-oxidative phase in which phosphorylated sugars are interconverted to generate xylulose-5P, ribulose-5P, and ribose-5P. Phosphoribosyl pyrophosphate (PRPP) formed from ribose-5P is an activated compound used in the biosynthesis of histidine and purine/pyrimidine nucleotides. This pathway map also shows the Entner-Doudoroff pathway where 6-P-gluconate is dehydrated and then cleaved into pyruvate and glyceraldehyde-3P.

## Pentose phosphate pathway, non-oxidative phase, fructose-6P => ribose-5P (module M00007, complete in this genome)
1) D-Fructose 6-phosphate + D-Glyceraldehyde 3-phosphate <=> D-Erythrose 4-phosphate + D-Xylulose 5-phosphate (R01067, EC 2.2.1.1). Catalysed by transketolase: tkt (HYN69_07840).
2) D-Erythrose 4-phosphate + D-Fructose 6-phosphate <=> Sedoheptulose 7-phosphate + D-Glyceraldehyde 3-phosphate. Sedoheptulose 7-phosphate + D-Glyceraldehyde 3-phosphate <=> D-Erythrose 4-phosphate + D-Fructose 6-phosphate (R08575, EC 2.2.1.2). Catalysed by transaldolase: fsa (HYN69_03225).
3) Sedoheptulose 7-phosphate + D-Glyceraldehyde 3-phosphate <=> D-Ribose 5-phosphate + D-Xylulose 5-phosphate (R01641, EC 2.2.1.1). Catalysed by transketolase: tkt.
4) D-Xylulose 5-phosphate <=> D-Ribulose 5-phosphate. D-Ribulose 5-phosphate <=> D-Xylulose 5-phosphate (R01529, EC 5.1.3.1). Catalysed by ribulose-phosphate 3-epimerase: HYN69_08210, HYN69_00500.
5) D-Ribulose 5-phosphate <=> D-Ribose 5-phosphate. D-Ribose 5-phosphate <=> D-Ribulose 5-phosphate (R01056, EC 5.3.1.6). Catalysed by ribose 5-phosphate isomerase A: HYN69_03905.

## Entner-Doudoroff pathway, glucose-6P => glyceraldehyde-3P + pyruvate (module M00008, complete in this genome)
1) beta-D-Glucose 6-phosphate => D-Glucono-1,5-lactone 6-phosphate. beta-D-Glucose 6-phosphate + NADP+ <=> D-Glucono-1,5-lactone 6-phosphate + NADPH + H+ (R02736, EC 1.1.1.363, 1.1.1.49). Catalysed by glucose-6-phosphate 1-dehydrogenase: zwf (HYN69_08820).
2) D-Glucono-1,5-lactone 6-phosphate => 6-Phospho-D-gluconate. D-Glucono-1,5-lactone 6-phosphate + H2O <=> 6-Phospho-D-gluconate (R02035, EC 3.1.1.31). Catalysed by 6-phosphogluconolactonase: pgl (HYN69_08815).
3) 6-Phospho-D-gluconate => 2-Dehydro-3-deoxy-6-phospho-D-gluconate. 6-Phospho-D-gluconate <=> 2-Dehydro-3-deoxy-6-phospho-D-gluconate + H2O (R02036, EC 4.2.1.12). Catalysed by phosphogluconate dehydratase: HYN69_09275.
4) 2-Dehydro-3-deoxy-6-phospho-D-gluconate <=> D-Glyceraldehyde 3-phosphate + Pyruvate (R05605, EC 4.1.2.14). Catalysed by 2-dehydro-3-deoxyphosphogluconate aldolase / (4S)-4-hydroxy-2-oxoglutarate aldolase: HYN69_09280.

## Pentose phosphate pathway (Pentose phosphate cycle) (module M00004, partly present)
1) beta-D-Glucose 6-phosphate => D-Glucono-1,5-lactone 6-phosphate. Reaction R02736 (zwf), as in step 1 of module M00008. Alternatively: beta-D-Glucose 6-phosphate + NAD+ <=> D-Glucono-1,5-lactone 6-phosphate + NADH + H+ (R10907, EC 1.1.1.363). Catalysed by glucose-6-phosphate 1-dehydrogenase: zwf.
2) D-Glucono-1,5-lactone 6-phosphate => 6-Phospho-D-gluconate. Reaction R02035 (pgl), as in step 2 of module M00008.
3) 6-Phospho-D-gluconate => D-Ribulose 5-phosphate. Reaction R01528 or R10221. No gene is listed for this step.
4) D-Ribulose 5-phosphate <=> D-Xylulose 5-phosphate. Reaction R01529 (HYN69_08210, HYN69_00500), as in step 4 of module M00007.
5) From the product of step 3: D-Ribulose 5-phosphate <=> D-Ribose 5-phosphate. Reaction R01056 (HYN69_03905), as in step 5 of module M00007.
6) D-Ribose 5-phosphate + D-Xylulose 5-phosphate <=> Sedoheptulose 7-phosphate + D-Glyceraldehyde 3-phosphate. Reaction R01641 (tkt), as in step 3 of module M00007.
7) Sedoheptulose 7-phosphate + D-Glyceraldehyde 3-phosphate <=> D-Erythrose 4-phosphate + D-Fructose 6-phosphate. Reaction R08575 (fsa), as in step 2 of module M00007.
8) D-Erythrose 4-phosphate + D-Xylulose 5-phosphate <=> D-Fructose 6-phosphate + D-Glyceraldehyde 3-phosphate. Reaction R01067 (tkt), as in step 1 of module M00007.
9) D-Fructose 6-phosphate <=> alpha-D-Glucose 6-phosphate. alpha-D-Glucose 6-phosphate <=> D-Fructose 6-phosphate (R13199, EC 5.3.1.9). Catalysed by glucose-6-phosphate isomerase: HYN69_08810.
10) alpha-D-Glucose 6-phosphate <=> beta-D-Glucose 6-phosphate (R02739, EC 5.3.1.9). Catalysed by glucose-6-phosphate isomerase: HYN69_08810.

## Formaldehyde assimilation, ribulose monophosphate pathway (module M00345, partly present)
1) D-Ribulose 5-phosphate + Formaldehyde <=> D-arabino-Hex-3-ulose 6-phosphate. Reaction R05338. No gene is listed for this step.
2) D-arabino-Hex-3-ulose 6-phosphate <=> D-Fructose 6-phosphate (R05339, EC 5.3.1.27). Catalysed by 6-phospho-3-hexuloisomerase: HYN69_12175.
3) D-Fructose 6-phosphate => D-Fructose 1,6-bisphosphate. ATP + D-Fructose 6-phosphate <=> ADP + D-Fructose 1,6-bisphosphate (R00756, EC 2.7.1.11). Catalysed by 6-phosphofructokinase 2: HYN69_13645.
4) D-Fructose 1,6-bisphosphate <=> D-Glyceraldehyde 3-phosphate. D-Fructose 1,6-bisphosphate <=> Glycerone phosphate + D-Glyceraldehyde 3-phosphate (R01068, EC 4.1.2.13). Catalysed by fructose-bisphosphate aldolase, class II: HYN69_11630; fructose-bisphosphate aldolase, class I: HYN69_10845.

## Further reactions
* D-Ribose 5-phosphate <=> 5-Phospho-alpha-D-ribose 1-diphosphate. ATP + D-Ribose 5-phosphate <=> AMP + 5-Phospho-alpha-D-ribose 1-diphosphate (R01049, EC 2.7.6.1). Catalysed by ribose-phosphate pyrophosphokinase: HYN69_15960.
* D-Fructose 1,6-bisphosphate => D-Fructose 6-phosphate. D-Fructose 1,6-bisphosphate + H2O <=> D-Fructose 6-phosphate + Orthophosphate (R00762, EC 3.1.3.11). Catalysed by fructose-1,6-bisphosphatase II / sedoheptulose-1,7-bisphosphatase: glpX (HYN69_04145).
* alpha-D-Glucose 6-phosphate <=> beta-D-Fructose 6-phosphate (R02740, EC 5.3.1.9). Catalysed by glucose-6-phosphate isomerase: HYN69_08810.
* D-Gluconic acid => 6-Phospho-D-gluconate. ATP + D-Gluconic acid <=> ADP + 6-Phospho-D-gluconate (R01737, EC 2.7.1.12). Catalysed by gluconokinase: HYN69_18465.
* D-Glycerate => 2-Phospho-D-glycerate. D-Glycerate + ATP <=> 2-Phospho-D-glycerate + ADP (R08572, EC 2.7.1.165). Catalysed by glycerate 2-kinase: HYN69_07105.
* D-Glucono-1,5-lactone => D-Gluconic acid. D-Glucono-1,5-lactone + H2O <=> D-Gluconic acid (R01519, EC 3.1.1.17). Catalysed by gluconolactonase: HYN69_18490.
* D-Ribose <=> D-Ribose 5-phosphate. ATP + D-Ribose <=> ADP + D-Ribose 5-phosphate (R01051, EC 2.7.1.15). Catalysed by ribokinase: HYN69_04785, HYN69_06040.
* alpha-D-Ribose 1-phosphate <=> D-Ribose 5-phosphate (R01057, EC 5.4.2.2, 5.4.2.7). Catalysed by phosphoglucomutase: HYN69_08880; phosphopentomutase: HYN69_13345.
* 2-Deoxy-D-ribose 1-phosphate <=> 2-Deoxy-D-ribose 5-phosphate (R02749, EC 5.4.2.7). Catalysed by phosphopentomutase: HYN69_13345.
* 2-Deoxy-D-ribose 5-phosphate <=> D-Glyceraldehyde 3-phosphate. 2-Deoxy-D-ribose 5-phosphate <=> D-Glyceraldehyde 3-phosphate + Acetaldehyde (R01066, EC 4.1.2.4). Catalysed by deoxyribose-phosphate aldolase: deoC (HYN69_02660).
* Deoxyribose <=> 2-Deoxy-D-ribose 5-phosphate. 2-Deoxy-D-ribose 5-phosphate + ADP <=> Deoxyribose + ATP (R02750, EC 2.7.1.15). Catalysed by ribokinase: HYN69_04785, HYN69_06040.
* D-Ribose 1,5-bisphosphate => 5-Phospho-alpha-D-ribose 1-diphosphate. D-Ribose 1,5-bisphosphate + ATP <=> 5-Phospho-alpha-D-ribose 1-diphosphate + ADP (R06836, EC 2.7.4.23). Catalysed by ribose 1,5-bisphosphokinase: phnN (HYN69_14495).

## Modules complete in this genome
* PRPP biosynthesis, ribose-5P => PRPP (M00005)
* Pentose phosphate pathway, non-oxidative phase, fructose-6P => ribose-5P (M00007)
* Entner-Doudoroff pathway, glucose-6P => glyceraldehyde-3P + pyruvate (M00008)
